Receptor: THY1
Organism: Ovis aries

Ligands in cell-cell communication lists:
1. ADGRE5: listed by ConnectomeDB2025; inferred from the human pair; PMID 22210915
2. ITGB3: listed by ConnectomeDB2025; inferred from the human pair; PMID 29212879